# Phenylalanine, tyrosine and tryptophan biosynthesis - Cytobacillus firmus
KEGG pathway cfir00400
Organism: Cytobacillus firmus (Prokaryotes > Bacteria > Bacilli > Cytobacillus)
The steps and any description are KEGG's general ones. This genome's genes are matched to them by orthology.
Class: Metabolism > Amino acid metabolism

[Shikimate pathway, phosphoenolpyruvate + erythrose-4P => chorismate (module M00022, complete in this genome)]
Step 1: Phosphoenolpyruvate + D-Erythrose 4-phosphate => 2-Dehydro-3-deoxy-D-arabino-heptonate 7-phosphate. Phosphoenolpyruvate + D-Erythrose 4-phosphate + H2O <=> 2-Dehydro-3-deoxy-D-arabino-heptonate 7-phosphate + Orthophosphate (R01826, EC 2.5.1.54). Catalysed by 3-deoxy-7-phosphoheptulonate synthase / chorismate mutase: NAF01_20230.
Step 2: 2-Dehydro-3-deoxy-D-arabino-heptonate 7-phosphate => 3-Dehydroquinate. 2-Dehydro-3-deoxy-D-arabino-heptonate 7-phosphate <=> 3-Dehydroquinate + Orthophosphate (R03083, EC 4.2.3.4). Catalysed by 3-dehydroquinate synthase: aroB (NAF01_17550).
Step 3: 3-Dehydroquinate <=> 3-Dehydroshikimate. 3-Dehydroquinate <=> 3-Dehydroshikimate + H2O (R03084, EC 4.2.1.10). Catalysed by 3-dehydroquinate dehydratase II: aroQ (NAF01_18370).
Step 4: 3-Dehydroshikimate <=> Shikimate. Shikimate + NADP+ <=> 3-Dehydroshikimate + NADPH + H+ (R02413, EC 1.1.1.25). Catalysed by shikimate dehydrogenase: aroE (NAF01_18985).
Step 5: Shikimate => Shikimate 3-phosphate. ATP + Shikimate <=> ADP + Shikimate 3-phosphate (R02412, EC 2.7.1.71). Catalysed by shikimate kinase: NAF01_18440.
Step 6: Shikimate 3-phosphate <=> 5-O-(1-Carboxyvinyl)-3-phosphoshikimate. Phosphoenolpyruvate + Shikimate 3-phosphate <=> Orthophosphate + 5-O-(1-Carboxyvinyl)-3-phosphoshikimate (R03460, EC 2.5.1.19). Catalysed by 3-phosphoshikimate 1-carboxyvinyltransferase: aroA (NAF01_17530).
Step 7: 5-O-(1-Carboxyvinyl)-3-phosphoshikimate => Chorismate. 5-O-(1-Carboxyvinyl)-3-phosphoshikimate <=> Chorismate + Orthophosphate (R01714, EC 4.2.3.5). Catalysed by chorismate synthase: aroC (NAF01_17555).

[Tryptophan biosynthesis, chorismate => tryptophan (module M00023, complete in this genome)]
Step 1: Chorismate => Anthranilate. Chorismate + Ammonia <=> Anthranilate + Pyruvate + H2O (R00985, EC 4.1.3.27). Catalysed by anthranilate synthase component I: trpE (NAF01_16315); anthranilate synthase component II: NAF01_16310. Alternatively: Chorismate + L-Glutamine <=> Anthranilate + Pyruvate + L-Glutamate (R00986, EC 4.1.3.27). Catalysed by anthranilate synthase component I: trpE; anthranilate synthase component II: NAF01_16310.
Step 2: Anthranilate <=> N-(5-Phospho-D-ribosyl)anthranilate. N-(5-Phospho-D-ribosyl)anthranilate + Diphosphate <=> Anthranilate + 5-Phospho-alpha-D-ribose 1-diphosphate (R01073, EC 2.4.2.18). Catalysed by anthranilate phosphoribosyltransferase: trpD (NAF01_16305).
Step 3: N-(5-Phospho-D-ribosyl)anthranilate <=> 1-(2-Carboxyphenylamino)-1-deoxy-D-ribulose 5-phosphate (R03509, EC 5.3.1.24). Catalysed by phosphoribosylanthranilate isomerase: NAF01_16295.
Step 4: 1-(2-Carboxyphenylamino)-1-deoxy-D-ribulose 5-phosphate <=> Indoleglycerol phosphate. 1-(2-Carboxyphenylamino)-1-deoxy-D-ribulose 5-phosphate <=> Indoleglycerol phosphate + CO2 + H2O (R03508, EC 4.1.1.48). Catalysed by indole-3-glycerol phosphate synthase: trpC (NAF01_16300).
Step 5: Indoleglycerol phosphate <=> L-Tryptophan. L-Serine + Indoleglycerol phosphate <=> L-Tryptophan + D-Glyceraldehyde 3-phosphate + H2O (R02722, EC 4.2.1.20). Catalysed by tryptophan synthase alpha chain: trpA (NAF01_16285); tryptophan synthase beta chain: trpB (NAF01_16290).

[Phenylalanine biosynthesis, chorismate => phenylpyruvate => phenylalanine (module M00024, partly present)]
Step 1: Chorismate <=> Prephenate (R01715, EC 5.4.99.5). Catalysed by chorismate mutase: aroH (NAF01_17545); chorismate mutase: NAF01_19405; 3-deoxy-7-phosphoheptulonate synthase / chorismate mutase: NAF01_20230.
Step 2: Prephenate => Phenylpyruvate. Prephenate <=> Phenylpyruvate + H2O + CO2 (R01373, EC 4.2.1.51, 4.2.1.91). Catalysed by cyclohexadienyl dehydratase: NAF01_14045; prephenate dehydratase: pheA (NAF01_19400).
Step 3: Phenylpyruvate <=> L-Phenylalanine. L-Phenylalanine + 2-Oxoglutarate <=> Phenylpyruvate + L-Glutamate (R00694, EC 2.6.1.1, 2.6.1.9). Catalysed by aspartate aminotransferase: NAF01_17400; histidinol-phosphate aminotransferase: hisC (NAF01_10840), hisC (NAF01_17540).

[Tyrosine biosynthesis, chorismate => HPP => tyrosine (module M00025, partly present)]
Step 1: Chorismate <=> Prephenate. Reaction R01715 (aroH, NAF01_19405, NAF01_20230), as in step 1 of module M00024.
Step 2: Prephenate <=> 3-(4-Hydroxyphenyl)pyruvate. Prephenate + NAD+ <=> 3-(4-Hydroxyphenyl)pyruvate + CO2 + NADH + H+ (R01728, EC 1.3.1.12). Catalysed by prephenate dehydrogenase: NAF01_17535.
Step 3: 3-(4-Hydroxyphenyl)pyruvate <=> L-Tyrosine. L-Tyrosine + 2-Oxoglutarate <=> 3-(4-Hydroxyphenyl)pyruvate + L-Glutamate (R00734, EC 2.6.1.1, 2.6.1.9). Catalysed by aspartate aminotransferase: NAF01_17400; histidinol-phosphate aminotransferase: hisC.

[Further reactions]
* L-Arogenate => L-Phenylalanine. L-Arogenate <=> L-Phenylalanine + H2O + CO2 (R00691, EC 4.2.1.51, 4.2.1.91). Catalysed by cyclohexadienyl dehydratase: NAF01_14045; prephenate dehydratase: pheA.
* Indoleglycerol phosphate <=> Indole. Indoleglycerol phosphate <=> Indole + D-Glyceraldehyde 3-phosphate (R02340, EC 4.2.1.20). Catalysed by tryptophan synthase alpha chain: trpA; tryptophan synthase beta chain: trpB.
* Indole => L-Tryptophan. L-Serine + Indole <=> L-Tryptophan + H2O (R00674, EC 4.2.1.20). Catalysed by tryptophan synthase alpha chain: trpA; tryptophan synthase beta chain: trpB.
* L-Phenylalanine <=> Phenylpyruvate. L-Phenylalanine + H2O + NAD+ <=> Phenylpyruvate + Ammonia + NADH + H+ (R00688, EC 1.4.1.20). Catalysed by phenylalanine dehydrogenase: NAF01_10810.
* L-Phenylalanine => L-Tyrosine. Tetrahydrobiopterin + L-Phenylalanine + Oxygen <=> Dihydrobiopterin + L-Tyrosine + H2O (R01795, EC 1.14.16.1). Catalysed by phenylalanine-4-hydroxylase: NAF01_02905.
* 3-(4-Hydroxyphenyl)pyruvate <=> L-Tyrosine. L-Tyrosine + H2O + NAD+ <=> 3-(4-Hydroxyphenyl)pyruvate + Ammonia + NADH + H+ (R09830, EC 1.4.1.20). Catalysed by phenylalanine dehydrogenase: NAF01_10810.

[Compounds on the reference map, across all species]
Phosphoenolpyruvate; L-Tryptophan; L-Phenylalanine; L-Tyrosine; Anthranilate; 5-Phospho-alpha-D-ribose 1-diphosphate; Phenylpyruvate; 3,4-Dihydroxybenzoate; Chorismate; Prephenate; D-Erythrose 4-phosphate; Quinate; D-Fructose 1,6-bisphosphate; L-Aspartate 4-semialdehyde; Indole; Shikimate; 3-Hydroxybenzoate; L-Arogenate; 3-Dehydroquinate; D-Fructose 1-phosphate; 3-(4-Hydroxyphenyl)pyruvate; 5-O-(1-Carboxyvinyl)-3-phosphoshikimate; 1-(2-Carboxyphenylamino)-1-deoxy-D-ribulose 5-phosphate; 3-Dehydroshikimate; Shikimate 3-phosphate; Indoleglycerol phosphate; N-(5-Phospho-D-ribosyl)anthranilate; 2-Dehydro-3-deoxy-D-arabino-heptonate 7-phosphate; 6-Deoxy-5-ketofructose 1-phosphate; 2-Amino-3,7-dideoxy-D-threo-hept-6-ulosonic acid; L-Homophenylalanine; 2-Oxo-4-phenylbutyric acid; 2-Benzylmalic acid; 3-Benzylmalic acid; (4R,5R)-4,5-Dihydroxycyclohexa-1(6),2-diene-1-carboxylate

[Modules complete in this genome]
* Shikimate pathway, phosphoenolpyruvate + erythrose-4P => chorismate (M00022)
* Tryptophan biosynthesis, chorismate => tryptophan (M00023)

[Related pathways]
* Glycolysis / Gluconeogenesis; Pentose phosphate pathway; Ubiquinone and other terpenoid-quinone biosynthesis; Tyrosine metabolism; Phenylalanine metabolism; Benzoate degradation; Tryptophan metabolism; Carbon fixation by Calvin cycle; Folate biosynthesis; Biosynthesis of siderophore group nonribosomal peptides
